Redox homeostasis > glutathione-based redox regulation > glutathione S-transferase activities > class tau glutathione S-transferase
Cenchrus purpureus, MapMan bin assignment (PLAZA 5.0)

Identifier: 10.3.3.3
Parent bin: Redox homeostasis > glutathione-based redox regulation > glutathione S-transferase activities

Genes assigned to this bin (127):
GWHGAORA033069, GWHGAORA046164, GWHGAORA052912, GWHGAORA030130, GWHGAORA007841, GWHGAORA056837, GWHGAORA046229, GWHGAORA063938, GWHGAORA030135, GWHGAORA030143, GWHGAORA005630, GWHGAORA030203, GWHGAORA002978, GWHGAORA000863, GWHGAORA018978, GWHGAORA044421, GWHGAORA017989, GWHGAORA053018, GWHGAORA033078, GWHGAORA046167, GWHGAORA019889, GWHGAORA007480, GWHGAORA053021, GWHGAORA030206, GWHGAORA053023,
GWHGAORA044439, GWHGAORA043619, GWHGAORA032715, GWHGAORA046168, GWHGAORA051666, GWHGAORA030137, GWHGAORA030201, GWHGAORA030131, GWHGAORA030133, GWHGAORA042755, GWHGAORA030209, GWHGAORA052913, GWHGAORA046233, GWHGAORA030136, GWHGAORA028125, GWHGAORA009987, GWHGAORA028146, GWHGAORA046228, GWHGAORA019930, GWHGAORA009982, GWHGAORA032005, GWHGAORA050672, GWHGAORA019931, GWHGAORA046238, GWHGAORA009988,
GWHGAORA037943, GWHGAORA046172, GWHGAORA028145, GWHGAORA043060, GWHGAORA046236, GWHGAORA005984, GWHGAORA028150, GWHGAORA046235, GWHGAORA030138, GWHGAORA030142, GWHGAORA005986, GWHGAORA000868, GWHGAORA028129, GWHGAORA046162, GWHGAORA009986, GWHGAORA030210, GWHGAORA028149, GWHGAORA030140, GWHGAORA007481, GWHGAORA057609, GWHGAORA046232, GWHGAORA016730, GWHGAORA009984, GWHGAORA047917, GWHGAORA028142,
GWHGAORA028128, GWHGAORA046169, GWHGAORA046166, GWHGAORA056840, GWHGAORA051637, GWHGAORA046230, GWHGAORA030205, GWHGAORA046163, GWHGAORA032686, GWHGAORA028121, GWHGAORA023331, GWHGAORA053025, GWHGAORA000876, GWHGAORA053022, GWHGAORA028124, GWHGAORA053019, GWHGAORA028141, GWHGAORA019888, GWHGAORA044441, GWHGAORA050680, GWHGAORA046165, GWHGAORA047911, GWHGAORA030141, GWHGAORA046171, GWHGAORA046687,
GWHGAORA050679, GWHGAORA007855, GWHGAORA009990, GWHGAORA028144, GWHGAORA028126, GWHGAORA032688, GWHGAORA030134, GWHGAORA017966, GWHGAORA021803, GWHGAORA028913, GWHGAORA050673, GWHGAORA028930, GWHGAORA028143, GWHGAORA043648, GWHGAORA028122, GWHGAORA028147, GWHGAORA030208, GWHGAORA028148, GWHGAORA028127, GWHGAORA008452, GWHGAORA053024, GWHGAORA053020, GWHGAORA030202, GWHGAORA014916, GWHGAORA056497,
GWHGAORA046170, GWHGAORA046234
